EMBL GEMs Paracoccus alcaliphilus DSM 8512: Citric Acid Cycle
Organism: Paracoccus alcaliphilus DSM 8512
10 reactions and 13 genes.
The model file names no subsystems; reactions are grouped by the subsystem or pathway that their identifiers have in BiGG, VMH, KEGG or MetaCyc, so a group may be only a fragment of its pathway.

- CoA + S Succinyldihydrolipoamide -> Succinyl-CoA + Dihydrolipoamide in the cytosol. Oxoglutarate dehydrogenase (dihydrolipoamide S-succinyltransferase) (EC 2.3.1.61), encoded by WP_090615174.1.
- ATP + CoA + Succinate <-> ADP + Phosphate + Succinyl-CoA in the cytosol. Succinyl-CoA synthetase (ADP-forming) (EC 6.2.1.5), encoded by (WP_090611370.1 and WP_090615166.1) or (WP_090611371.1 and WP_090615165.1) or (WP_090615165.1 and WP_090615166.1).
- Fumarate + H2O <-> L-Malate in the cytosol. Fumarase (EC 4.2.1.2), encoded by WP_090610046.1.
- L-Malate + NAD+ <-> H+ + NADH + Oxaloacetate in the cytosol. Malate dehydrogenase (EC 1.1.1.37), encoded by WP_090610966.1 or WP_090617518.1.
- Acetyl-CoA + H2O + Oxaloacetate -> Citrate + CoA + H+ in the cytosol. Citrate synthase (EC 2.3.3.3), encoded by WP_090614756.1.
- Citrate <-> Isocitrate in the cytosol. Aconitase (EC 4.2.1.3), encoded by WP_090610989.1.
- Cis-Aconitate + H2O <-> Isocitrate in the cytosol. Aconitase (half-reaction B, Isocitrate hydro-lyase) (EC 4.2.1.3), encoded by WP_090610989.1.
- Isocitrate + NADP+ <-> 2-Oxoglutarate + CO2 + NADPH in the cytosol. Isocitrate dehydrogenase (NADP) (EC 1.1.1.42), encoded by WP_090611031.1.
- 2-Oxoglutarate + CoA + NAD+ -> CO2 + NADH + Succinyl-CoA in the cytosol. 2-Oxogluterate dehydrogenase (EC 2.3.1.61), encoded by WP_090610712.1 and WP_090615171.1 and WP_090615174.1.
- Citrate <-> Cis-Aconitate + H2O in the cytosol. Aconitase (half-reaction A, Citrate hydro-lyase) (EC 4.2.1.3), encoded by WP_090610989.1.